Pathway: Thiamine metabolism - Amycolatopsis roodepoortensis
KEGG pathway aroo00730
Organism: Amycolatopsis roodepoortensis (Prokaryotes > Bacteria > Actinomycetota > Amycolatopsis)
Genes are placed on KEGG's reference pathway by orthology. The organism may not use every step.
Class: Metabolism > Metabolism of cofactors and vitamins

[Thiamine biosynthesis, prokaryotes, AIR (+ DXP/glycine) => TMP/TPP (module M00895, partly present)]
1) Sulfur-carrier protein => Adenylyl-[sulfur-carrier protein]. Reaction R07459. No gene is listed for this step.
2) Adenylyl-[sulfur-carrier protein] => Thiocarboxy-[sulfur-carrier protein]. Reaction R07461. No gene is listed for this step.
3) New starting compound: Glycine => Iminoglycine. Glycine + Oxygen <=> Iminoglycine + Hydrogen peroxide (R07463, EC 1.4.3.19). Catalysed by glycine oxidase: thiO (NQK81_28770).
4) 1-Deoxy-D-xylulose 5-phosphate + Iminoglycine + Thiocarboxy-[sulfur-carrier protein] => 2-[(2R,5Z)-2-Carboxy-4-methylthiazol-5(2H)-ylidene]ethyl phosphate. 1-Deoxy-D-xylulose 5-phosphate + Iminoglycine + Thiocarboxy-[sulfur-carrier protein] <=> 2-[(2R,5Z)-2-Carboxy-4-methylthiazol-5(2H)-ylidene]ethyl phosphate + Sulfur-carrier protein + 2 H2O (R10247, EC 2.8.1.10). Catalysed by thiazole synthase: NQK81_28780.
5) 2-[(2R,5Z)-2-Carboxy-4-methylthiazol-5(2H)-ylidene]ethyl phosphate => 2-(2-Carboxy-4-methylthiazol-5-yl)ethyl phosphate. Reaction R09977. No gene is listed for this step.
6) New starting compound: Aminoimidazole ribotide => 4-Amino-2-methyl-5-(phosphooxymethyl)pyrimidine. Aminoimidazole ribotide + S-Adenosyl-L-methionine <=> 4-Amino-2-methyl-5-(phosphooxymethyl)pyrimidine + 5'-Deoxyadenosine + L-Methionine + Formate + CO (R03472, EC 4.1.99.17). Catalysed by phosphomethylpyrimidine synthase: thiC (NQK81_28820).
7) 4-Amino-2-methyl-5-(phosphooxymethyl)pyrimidine => 4-Amino-5-hydroxymethyl-2-methylpyrimidine diphosphate. ATP + 4-Amino-2-methyl-5-(phosphooxymethyl)pyrimidine <=> ADP + 4-Amino-5-hydroxymethyl-2-methylpyrimidine diphosphate (R04509, EC 2.7.4.7). Catalysed by hydroxymethylpyrimidine/phosphomethylpyrimidine kinase: thiD (NQK81_28795), thiD (NQK81_28815).
8) 4-Amino-5-hydroxymethyl-2-methylpyrimidine diphosphate + 2-(2-Carboxy-4-methylthiazol-5-yl)ethyl phosphate => Thiamin monophosphate. 4-Amino-5-hydroxymethyl-2-methylpyrimidine diphosphate + 2-(2-Carboxy-4-methylthiazol-5-yl)ethyl phosphate <=> Thiamin monophosphate + Diphosphate + CO2 (R10712, EC 2.5.1.3). Catalysed by thiamine-phosphate pyrophosphorylase: thiE (NQK81_28765).
9) Thiamin monophosphate => Thiamin diphosphate. ATP + Thiamin monophosphate <=> ADP + Thiamin diphosphate (R00617, EC 2.7.4.16). Catalysed by thiamine-monophosphate kinase: NQK81_07500, NQK81_36045.

[Thiamine salvage pathway, HMP/HET => TMP (module M00899, partly present)]
1) 5-(2-Hydroxyethyl)-4-methylthiazole => 4-Methyl-5-(2-phosphooxyethyl)thiazole. Reaction R04448. No gene is listed for this step.
2) New starting compound: 4-Amino-5-hydroxymethyl-2-methylpyrimidine => 4-Amino-2-methyl-5-(phosphooxymethyl)pyrimidine. ATP + 4-Amino-5-hydroxymethyl-2-methylpyrimidine <=> ADP + 4-Amino-2-methyl-5-(phosphooxymethyl)pyrimidine (R03471, EC 2.7.1.49). Catalysed by hydroxymethylpyrimidine/phosphomethylpyrimidine kinase: thiD.
3) 4-Amino-2-methyl-5-(phosphooxymethyl)pyrimidine => 4-Amino-5-hydroxymethyl-2-methylpyrimidine diphosphate. Reaction R04509 (thiD), as in step 7 of module M00895.
4) 4-Amino-5-hydroxymethyl-2-methylpyrimidine diphosphate + 4-Methyl-5-(2-phosphooxyethyl)thiazole => Thiamin monophosphate. 4-Amino-5-hydroxymethyl-2-methylpyrimidine diphosphate + 4-Methyl-5-(2-phosphooxyethyl)thiazole <=> Diphosphate + Thiamin monophosphate (R03223, EC 2.5.1.3). Catalysed by thiamine-phosphate pyrophosphorylase: thiE.

[Further reactions]
* Thiamin monophosphate => Thiamine. Thiamin monophosphate + H2O <=> Thiamine + Orthophosphate (R02135, EC 3.1.3.1, 3.1.3.100). Catalysed by alkaline phosphatase: NQK81_39135; ribosome biogenesis GTPase / thiamine phosphate phosphatase: rsgA (NQK81_32050).
* Thiamin diphosphate => Thiamin monophosphate. Thiamin diphosphate + H2O <=> Thiamin monophosphate + Orthophosphate (R00615, EC 3.6.1.-). Catalysed by ribosome biogenesis GTPase / thiamine phosphate phosphatase: rsgA.
* Thiamin diphosphate => Thiamin triphosphate. Thiamin diphosphate + ADP <=> Thiamin triphosphate + AMP (R11319, EC 2.7.4.3). Catalysed by adenylate kinase: NQK81_19405.
* D-Glyceraldehyde 3-phosphate + Pyruvate => 1-Deoxy-D-xylulose 5-phosphate. Pyruvate + D-Glyceraldehyde 3-phosphate <=> 1-Deoxy-D-xylulose 5-phosphate + CO2 (R05636, EC 2.2.1.7). Catalysed by 1-deoxy-D-xylulose-5-phosphate synthase: dxs (NQK81_09325).
* [Enzyme]-cysteine + L-Cysteine => [Enzyme]-S-sulfanylcysteine. [Enzyme]-cysteine + L-Cysteine <=> [Enzyme]-S-sulfanylcysteine + L-Alanine (R07460, EC 2.8.1.7). Catalysed by cysteine desulfurase: NQK81_28295, NQK81_34485.
